# Solute transport > carrier-mediated transport > CPA superfamily > CPA-2 family > proton:monovalent cation antiporter (CHX)

Organism: Solanum lycopersicum
Source: MapMan bin assignment (MapMan store resource 539)

Genes assigned to this bin (18):
LOC101249198, LOC101267631, LOC101262773, Solyc08g008200, LOC101250207, LOC101266489, LOC101261206, Solyc08g081820, LOC101263516, LOC101262233, LOC101260440, Solyc06g060630, LOC101261822, LOC101263736, LOC101253165, LOC101249848, Solyc02g021410, Solyc06g082230

Identifier: 24.2.8.2.1
Parent bin: Solute transport > carrier-mediated transport > CPA superfamily > CPA-2 family
